Coenzyme A biosynthesis in Bacillus cereus ATCC 14579

Class: Cofactor biosynthesis. Proteins placed by automatic annotation (unreviewed entries).

Sub-pathway: CoA from (R)-pantothenate
Step 3 of 5: phosphopantothenoylcysteine decarboxylase (EC 4.1.1.36); phosphopantothenate--cysteine ligase (CTP) (EC 6.3.2.5). Genes: coaBC (BC_3867, Q819T8)
  N-[(R)-4-phosphopantothenoyl]-L-cysteine + H(+) = (R)-4'-phosphopantetheine + CO2 [RHEA:16793]
  (R)-4'-phosphopantothenate + L-cysteine + CTP = N-[(R)-4-phosphopantothenoyl]-L-cysteine + CMP + diphosphate + H(+) [RHEA:19397]
